# Toluene degradation - Cyclonatronum proteinivorum
KEGG pathway cprv00623
Organism: Cyclonatronum proteinivorum (Prokaryotes > Bacteria > Balneolota > Cyclonatronum)
The steps and any description are KEGG's general ones. This genome's genes are matched to them by orthology.
Class: Metabolism > Xenobiotics biodegradation and metabolism

Reactions
  3-Chloro-2-methyldienelactone => 3-Chloro-2-methylmaleylacetate. 3-Chloro-2-methyldienelactone + H2O <=> 3-Chloro-2-methylmaleylacetate (R09220, EC 3.1.1.45). Catalysed by carboxymethylenebutenolidase: CYPRO_3226.
  2-Chloro-5-methyl-cis-dienelactone => 2-Chloro-5-methylmaleylacetate. 2-Chloro-5-methyl-cis-dienelactone + H2O <=> 2-Chloro-5-methylmaleylacetate (R09222, EC 3.1.1.45). Catalysed by carboxymethylenebutenolidase: CYPRO_3226.
